Organism: Tellurirhabdus rosea U15T, genome GCF_026278345.1 (Bacteroidota); 3 of 12 orthologous groups of one pathway present.

- RlmK, 23S rRNA G2069 N7-methylase RlmK or C1962 C5-methylase RlmI (COG1092; EC 2.1.1.264): ORG26_RS00160 (WP_266366209.1, 295 aa), ORG26_RS22555 (WP_266365899.1, 392 aa)
- RlmN, 23S rRNA A2503 and tRNA A37 adenine C2-methylase RlmN (COG0820; EC 2.1.1.192): ORG26_RS13060 (WP_266362406.1, 358 aa)
- RluA, 23S rRNA- or tRNA-specific pseudouridine synthase RluA (COG0564; EC 5.4.99.28;EC 5.4.99.29): ORG26_RS02445 (WP_266366934.1, 351 aa), ORG26_RS10235 (WP_266368936.1, 221 aa), ORG26_RS11040 (WP_266369132.1, 240 aa), ORG26_RS11405 (WP_266369379.1, 245 aa)
Not found in this genome: RlmE (COG0293), RlmF (COG3129), RlmH (COG1576), RlmJ (COG2961), RlmL (COG0116), RlmM (COG2933), RlhA (COG0826), MrnC (COG1939), YhaM (COG3481)

Pathway or system: 23S rRNA modification.
